Protein biosynthesis > translation elongation > eEF5 poly-P/G elongation factor activity
Solanum tuberosum, MapMan bin assignment (Mercator4 v7, UniTato)

Identifier: 17.4.3
Parent bin: Protein biosynthesis > translation elongation
Child terms with annotated genes: Protein biosynthesis > translation elongation > eEF5 poly-P/G elongation factor activity > poly-P/G elongation factor *(eEF5/eIF5A) (5); 17 > 4 > 3 > 2 (4)

Protein biosynthesis > translation elongation > eEF5 poly-P/G elongation factor activity > poly-P/G elongation factor *(eEF5/eIF5A) (5):
Soltu.DM.01G010080, Soltu.DM.03G029770, Soltu.DM.04G000700, Soltu.DM.07G000600, Soltu.DM.12G027350

17 > 4 > 3 > 2 (4):
- Soltu.DM.02G020340
- Soltu.DM.02G020310
- Soltu.DM.08G023760
- Soltu.DM.02G020320
